# CFAP73
Organism: Homo sapiens
Evidence: text mining, prediction, high-throughput screens or automatic expansion of pathway diagrams; not curated as such by hand
Identifier: A6NFT4
Protein name: Cilia- and flagella-associated protein 73

Text-mined or predicted regulation:
- Transcription factors without a cited paper, each regulates transcription of CFAP73: CTCF, TFAP2C [PAZAR, DoRothEA confidence D]

Intercellular roles and location: intracellular